A KEGG organism pathway
Organism: Acinetobacter oleivorans (Prokaryotes > Bacteria > other Gammaproteobacteria > Acinetobacter)
Genes are placed on KEGG's reference pathway by orthology. The organism may not use every step.

Reactions:
- di-trans,poly-cis-Undecaprenyl diphosphate => di-trans,poly-cis-Undecaprenyl phosphate. di-trans,poly-cis-Undecaprenyl diphosphate + H2O <=> di-trans,poly-cis-Undecaprenyl phosphate + Orthophosphate (R05627, EC 3.6.1.27). Catalysed by undecaprenyl-diphosphatase: AOLE_03370, AOLE_15215; undecaprenyl-diphosphatase: AOLE_16945, AOLE_19410.

Name of this pathway: Teichoic acid biosynthesis - Acinetobacter oleivorans
KEGG pathway acd00552
Class: Metabolism > Glycan biosynthesis and metabolism
